Organism: Hyphomicrobium facile. Proteins placed by automatic annotation (unreviewed entries).

Sub-pathway: (S)-tetrahydrodipicolinate from L-aspartate
Step 1 of 4: aspartate kinase (EC 2.7.2.4). Genes: SAMN04488557_3642 (A0A1I7NUD3)
  L-aspartate + ATP = 4-phospho-L-aspartate + ADP [RHEA:23776]
Step 2 of 4: aspartate-semialdehyde dehydrogenase (EC 1.2.1.11). Genes: asd (SAMN04488557_3314, A0A1I7NST7)
  L-aspartate 4-semialdehyde + phosphate + NADP(+) = 4-phospho-L-aspartate + NADPH + H(+) [RHEA:24284]
Step 3 of 4: 4-hydroxy-tetrahydrodipicolinate synthase (EC 4.3.3.7). Genes: dapA (SAMN04488557_1039, A0A1I7N1P1)
  L-aspartate 4-semialdehyde + pyruvate = (2S,4S)-4-hydroxy-2,3,4,5-tetrahydrodipicolinate + H2O + H(+) [RHEA:34171]
Step 4 of 4: 4-hydroxy-tetrahydrodipicolinate reductase (EC 1.17.1.8). Genes: dapB (SAMN04488557_3320, A0A1I7NSU6)
  (S)-2,3,4,5-tetrahydrodipicolinate + NADP(+) + H2O = (2S,4S)-4-hydroxy-2,3,4,5-tetrahydrodipicolinate + NADPH + H(+) [RHEA:35331]
  (S)-2,3,4,5-tetrahydrodipicolinate + NAD(+) + H2O = (2S,4S)-4-hydroxy-2,3,4,5-tetrahydrodipicolinate + NADH + H(+) [RHEA:35323]

Sub-pathway: LL-2,6-diaminopimelate from (S)-tetrahydrodipicolinate (succinylase route)
Step 1 of 3: 2,3,4,5-tetrahydropyridine-2,6-dicarboxylate N-succinyltransferase (EC 2.3.1.117). Genes: dapD (SAMN04488557_0048, A0A1I7MTI8)
  (S)-2,3,4,5-tetrahydrodipicolinate + succinyl-CoA + H2O = (S)-2-succinylamino-6-oxoheptanedioate + CoA [RHEA:17325]
Step 3 of 3: succinyl-diaminopimelate desuccinylase (EC 3.5.1.18). Genes: dapE (SAMN04488557_0046, A0A1I7MTI3)
  N-succinyl-(2S,6S)-2,6-diaminopimelate + H2O = (2S,6S)-2,6-diaminopimelate + succinate [RHEA:22608]

Sub-pathway: DL-2,6-diaminopimelate from LL-2,6-diaminopimelate
Step 1 of 1: diaminopimelate epimerase (EC 5.1.1.7). Genes: dapF (SAMN04488557_3308, A0A1I7NSY2)
  (2S,6S)-2,6-diaminopimelate = meso-2,6-diaminopimelate [RHEA:15393]

Sub-pathway: L-lysine from DL-2,6-diaminopimelate
Step 1 of 1: diaminopimelate decarboxylase (EC 4.1.1.20). Genes: lysA (SAMN04488557_0053, A0A1I7MTI9)
  meso-2,6-diaminopimelate + H(+) = L-lysine + CO2 [RHEA:15101]

Pathway: L-lysine biosynthesis via DAP pathway (amino-acid biosynthesis) in Hyphomicrobium facile.
